Organism: Pseudorhodobacter antarcticus. Proteins placed by automatic annotation (unreviewed entries).

Member: carnitine 3-dehydrogenase (EC 1.1.1.108). Genes: SAMN05216227_1002162 (A0A1H8B8A1)
  carnitine + NAD(+) = 3-dehydrocarnitine + NADH + H(+) [RHEA:19265]

Pathway: carnitine metabolism (amine and polyamine metabolism) in Pseudorhodobacter antarcticus.
